# Flagellar assembly - Streptococcus salivarius CCHSS3
KEGG pathway ssr02040
Organism: Streptococcus salivarius CCHSS3 (Prokaryotes > Bacteria > Bacilli > Streptococcus)
Derived from the reference map by orthology, which does not show that the pathway is active here.
Class: Cellular Processes > Cell motility

Genes:
- yckB (SALIVB_1014): putative ABC transporter extracellular-binding protein yckB precursor (ORF2) [K02424]
- SALIVB_0303: ABC-type amino acid transport/signal transduction system, periplasmic component/domain [K02424]
- SALIVB_1772: polar amino acid ABC uptake transporter substrate binding protein [K02424]
- SALIVB_0536: RNA polymerase sigma factor [K03086]
